Organism: Triplophysa tibetana. Proteins placed by automatic annotation (unreviewed entries).

Member: NAD(P)H oxidase (H2O2-forming) (EC 1.6.3.1). Genes: E1301_Tti003526 (A0A5A9PTD2)
  NADH + O2 + H(+) = H2O2 + NAD(+) [RHEA:11264]
  NADPH + O2 + H(+) = H2O2 + NADP(+) [RHEA:11260]

Pathway: thyroid hormone biosynthesis (hormone biosynthesis) in Triplophysa tibetana.
